Beta-ketoadipate pathway in Paeniglutamicibacter gangotriensis Lz1y

Class: Aromatic compound metabolism. Proteins placed by automatic annotation (unreviewed entries).

Sub-pathway: 5-oxo-4,5-dihydro-2-furylacetate from catechol
Step 3 of 3: muconolactone Delta-isomerase (EC 5.3.3.4). Genes: catC_2 (ADIAG_03241, M7MQV7), catC_1 (ADIAG_00603, M7N052)
  (S)-muconolactone = (4,5-dihydro-5-oxofuran-2-yl)-acetate [RHEA:12348]
